RNA degradation - Corynebacterium falsenii
KEGG pathway cfn03018
Organism: Corynebacterium falsenii (Prokaryotes > Bacteria > Actinomycetota > Corynebacterium)
Derived from the reference map by orthology, which does not show that the pathway is active here.
Class: Genetic Information Processing > Folding, sorting and degradation

The correct processing, quality control and turnover of cellular RNA molecules are critical to many aspects in the expression of genetic information. In eukaryotes, two major pathways of mRNA decay exist and both pathways are initiated by poly(A) shortening of the mRNA. In the 5' to 3' pathway, this is followed by decapping which then permits the 5' to 3' exonucleolytic degradation of transcripts. In the 3' to 5' pathway, the exosome, a large multisubunit complex, plays a key role. The exosome exists in archaeal cells, too. In bacteria, endoribonuclease E, a key enzyme involved in RNA decay and processing, organizes a protein complex called degradosome. RNase E or R interacts with the phosphate-dependent exoribonuclease polynucleotide phosphorylase, DEAD-box helicases, and additional factors in the RNA-degrading complex.

## Genes
- CFAL_03295: ribonuclease E [K08300; EC 3.1.26.12]
- eno (CFAL_08355): enolase [K01689; EC 4.2.1.11]
- CFAL_06310: polynucleotide phosphorylase [K00962; EC 2.7.7.8]
- CFAL_07510: DEAD/DEAH box helicase [K05592; EC 5.6.2.7]
- CFAL_03620: ATP-dependent DNA helicase RecQ [K03654; EC 5.6.2.4]
- CFAL_07430: transcription termination factor Rho [K03628]
- CFAL_06290: ribonuclease J [K12574; EC 3.1.-.-]
- dnaK (CFAL_01110): molecular chaperone DnaK [K04043]
- groEL (CFAL_01645): molecular chaperone GroEL [K04077; EC 5.6.1.7]
- groEL (CFAL_09480): molecular chaperone GroEL [K04077; EC 5.6.1.7]
- CFAL_01665: polyphosphate kinase [K22468; EC 2.7.4.34]
- CFAL_08465: RNA polymerase sigma factor [K22468; EC 2.7.4.34]
- CFAL_11775: poly(A) polymerase [K00974; EC 2.7.7.72, 3.1.3.-, 3.1.4.-]
